Cysteine and methionine metabolism - Paracoccus homiensis
KEGG pathway phoi00270
Organism: Paracoccus homiensis (Prokaryotes > Bacteria > Alphaproteobacteria > Paracoccus)
Derived from the reference map by orthology, which does not show that the pathway is active here.
Only part of this genome's gene assignments is listed here.
Class: Metabolism > Amino acid metabolism

## Methionine degradation (module M00035, partly present)
(1) L-Methionine => S-Adenosyl-L-methionine. Orthophosphate + Diphosphate + S-Adenosyl-L-methionine <=> ATP + L-Methionine + H2O (R00177, EC 2.5.1.6). Catalysed by S-adenosylmethionine synthetase: metK (ACLISE_08300).
(2) S-Adenosyl-L-methionine => S-Adenosyl-L-homocysteine. S-Adenosyl-L-methionine + DNA cytosine <=> S-Adenosyl-L-homocysteine + 5-Methylcytosine in DNA (R04858, EC 2.1.1.37). Catalysed by DNA (cytosine-5)-methyltransferase 1: ACLISE_12675.
(3) S-Adenosyl-L-homocysteine => L-Homocysteine. S-Adenosyl-L-homocysteine + H2O <=> Adenosine + L-Homocysteine (R00192, EC 3.13.2.1). Catalysed by adenosylhomocysteinase: ahcY (ACLISE_08295).
(4) L-Serine + L-Homocysteine => L-Cystathionine. Reaction R01290.

## Further reactions
4-Phospho-L-aspartate => L-Aspartate 4-semialdehyde. L-Aspartate 4-semialdehyde + Orthophosphate + NADP+ <=> 4-Phospho-L-aspartate + NADPH + H+ (R02291, EC 1.2.1.11). Catalysed by aspartate-semialdehyde dehydrogenase: ACLISE_12370.
L-Cystathionine => L-Homocysteine. L-Cystathionine + H2O <=> L-Homocysteine + Ammonia + Pyruvate (R01286, EC 4.4.1.13). Catalysed by cysteine-S-conjugate beta-lyase: ACLISE_09405.
L-Homocysteine => L-Methionine. 5-Methyltetrahydrofolate + L-Homocysteine <=> Tetrahydrofolate + L-Methionine (R00946, EC 2.1.1.13). Catalysed by 5-methyltetrahydrofolate--homocysteine methyltransferase: bmt (ACLISE_01165).
L-Serine <=> O-Acetyl-L-serine. L-Serine + Acetyl-CoA <=> O-Acetyl-L-serine + CoA (R00586, EC 2.3.1.30). Catalysed by serine O-acetyltransferase: ACLISE_14000.
(S)-2-Aminobutanoate => gamma-L-Glutamyl-L-2-aminobutyrate. ATP + L-Glutamate + (S)-2-Aminobutanoate <=> ADP + Orthophosphate + gamma-L-Glutamyl-L-2-aminobutyrate (R10993, EC 6.3.2.2). Catalysed by glutamate---cysteine ligase: ACLISE_00950.
O-Succinyl-L-homoserine => L-Homocysteine. O-Succinyl-L-homoserine + Hydrogen sulfide <=> L-Homocysteine + Succinate (R01288, EC 2.5.1.-). Catalysed by O-succinylhomoserine sulfhydrylase: metZ (ACLISE_02300).
L-Cysteine <=> Pyruvate. L-Cysteine + H2O <=> Hydrogen sulfide + Pyruvate + Ammonia (R00782, EC 4.4.1.13). Catalysed by cysteine-S-conjugate beta-lyase: ACLISE_09405.
Mercaptopyruvate => Pyruvate. Mercaptopyruvate + Thioredoxin <=> Hydrogen sulfide + Pyruvate + Thioredoxin disulfide (R03105, EC 2.8.1.2). Catalysed by thiosulfate/3-mercaptopyruvate sulfurtransferase: sseA (ACLISE_00415).
L-Cystine => Thiocysteine. L-Cystine + H2O <=> Pyruvate + Ammonia + Thiocysteine (R02408, EC 4.4.1.13). Catalysed by cysteine-S-conjugate beta-lyase: ACLISE_09405.
(2R)-3-Sulfolactate <=> 3-Sulfopyruvate. (2R)-3-Sulfolactate + NAD+ <=> 3-Sulfopyruvate + NADH + H+ (R07136, EC 1.1.1.37). Catalysed by malate dehydrogenase: mdh (ACLISE_07350).

## Modules complete in this genome
Cysteine biosynthesis, serine => cysteine (M00021)
